superpathway of pantothenate and coenzymeA biosynthesis

Organism: Cicer arietinum ICC4958
Source: Carietinum_icc4958Cyc enzyme list, placed on PMN pathways by enzyme name (computationally predicted pathway/genome database)

Reactions in order:
[phosphopantothenate biosynthesis I]
1. a 5,10-methylenetetrahydrofolate + 3-methyl-2-oxobutanoate + H2O => 2-dehydropantoate + a tetrahydrofolate (EC 2.1.2.11; 3-CH3-2-OXOBUTANOATE-OH-CH3-XFER-RXN)
   enzyme: 3-methyl-2-oxobutanoate hydroxymethyltransferase, encoded by Ca_20523, Ca_20524
2. 2-dehydropantoate + NADPH + H+ => (R)-pantoate + NADP+ (EC 1.1.1.169; 2-DEHYDROPANTOATE-REDUCT-RXN)
   enzyme: 2-dehydropantoate 2-reductase, encoded by Ca_28727
3. β-alanine + (R)-pantoate + ATP => H+ + (R)-pantothenate + diphosphate + AMP (EC 6.3.2.1; PANTOATE-BETA-ALANINE-LIG-RXN)
   enzyme: pantothenate synthetase, encoded by Ca_06377
4. (R)-pantothenate + ATP => H+ + (R)-4'-phosphopantothenate + ADP (EC 2.7.1.33; PANTOTHENATE-KIN-RXN)
   enzyme: pantothenate kinase, encoded by Ca_13389, Ca_20294, Ca_28463
[coenzyme A biosynthesis I (prokaryotic)]
5. (R)-4'-phosphopantothenate + L-cysteine + CTP => (R)-4'-phosphopantothenoyl-L-cysteine + diphosphate + CMP + H+ (EC 6.3.2.5; P-PANTOCYSLIG-RXN)
   enzyme: phosphopantothenoylcysteine synthetase, encoded by Ca_13268, Ca_21630
6. H+ + (R)-4'-phosphopantothenoyl-L-cysteine => 4'-phosphopantetheine + CO2 (EC 4.1.1.36; P-PANTOCYSDECARB-RXN)
   enzyme: 4'-phosphopantothenoylcysteine decarboxylase, encoded by Ca_19276, Ca_06434, Ca_30048
7. H+ + 4'-phosphopantetheine + ATP => 3'-dephospho-CoA + diphosphate (EC 2.7.7.3; PANTEPADENYLYLTRAN-RXN)
   enzyme: pantetheine-phosphate adenylyltransferase, encoded by Ca_23274, Ca_28628, Ca_21585
8. 3'-dephospho-CoA + ATP => coenzyme A + ADP + H+ (EC 2.7.1.24; DEPHOSPHOCOAKIN-RXN)
   enzyme: dephospho-CoA kinase, encoded by Ca_05409

Genes (16): Ca_20523, Ca_20524, Ca_28727, Ca_06377, Ca_13389, Ca_20294, Ca_28463, Ca_13268, Ca_21630, Ca_19276, Ca_06434, Ca_30048, Ca_23274, Ca_28628, Ca_21585, Ca_05409

Identifier: PWY-4221ARA
Pathway class: Coenzyme A Biosynthesis
Sub-pathways: coenzyme A biosynthesis I (prokaryotic)
Evidence in the reference record: experimental
References: PMID 12860978, 12614618, 16415216

Summary (from the reference record of this pathway):
General background: Pantothenate (vitamin B5) is the universal precursor for the synthesis of the 4'-phosphopantetheine moiety of coenzyme A and acyl carrier protein. Only plants and microorganisms can synthesize pantothenate de novo. In contrast to the bacterial biosynthesis of pantothenate (phosphopantothenate biosynthesis I), plant pathways for pantothenate formation are incomplete. Coenzyme A (CoA), derived from pantothenate is a cofactor of ubiquitous occurrence in plants, bacteria and animals needed in a large number of enzymatic reactions central to intermediary metabolism, including the oxidation of fatty acids, carbohydrates, and amino acids. About the pathway: Feeding studies in Pisum sativum leaf discs support the existence of a similar biosynthesis pathway of pantothenate via pantoate: when fed with [14C]valine, the radiolabel was incorporated into α-oxoisovalerate, oxopantoate and pantoate. The last enzyme of the pathway: pantothenate synthetase catalyzes the formation of pantothenate from pantoate and β-alanine. The origin of plant β-alanine is uncertain but appears to be different from that of bacteria which synthesize it from L-aspartate. Instead plants seem to produce β-alanine from a variety of other sources, like polyamines, uracil and propionate (for one example, see β-alanine biosynthesis II) [PMID 16042590, 17932772]. The biosynthesis of CoA is carried out from pantothenate in five enzymatic steps. All of the enzymes involved have been recently identified in Arabidopsis thaliana and the metabolic sequence confirmed in vitro by combining the recombinant enzymes [PMID 12860978]. Pantothenate kinase, the enzyme catalyzing the first step, phosphorylates 4'-phosphopantothenate to 4'-phosphopantothenate followed by the addition of cysteine resulting in the formation of (R)-4'-phospho-N-pantothenoylcysteine (PPC). PPC is decarboxylated in the next reaction to 4'-phosphopantetheine and then in two successive reactions converted to CoA by the enzymatic action of 4'-phosphopantetheine adenylyltransferase and dephospho-CoA kinase [PMID 12860978] [PMID 12614618]. The reactions in the biosynthetic route towards CoA parallel the reaction sequence obtained in bacteria but differ regarding the functionality of the involved enzymes. In plants every step is catalyzed by single monofunctional enzymes, whereas in bacteria and mammals bifunctional enzymes are employed [PMID 16415216].
